One subsystem of EMBL GEMs Sphingobacterium mizutaii DSM 11724, a genome-scale metabolic model of Sphingobacterium mizutaii DSM 11724: 11 reactions and 12 genes.
The model file names no subsystems; reactions are grouped by the subsystem or pathway that their identifiers have in BiGG, VMH, KEGG or MetaCyc, so a group may be only a fragment of its pathway.

1. Oxoglutarate dehydrogenase (dihydrolipoamide S-succinyltransferase), EC 2.3.1.61
   Coenzyme A + S Succinyldihydrolipoamide → Succinyl-CoA + Dihydrolipoamide  (cytosol)
   Genes: odhB [WP_093098154_1]

2. Succinyl-CoA synthetase (ADP-forming), EC 6.2.1.5
   ATP + Coenzyme A + Succinate ⇌ ADP + Phosphate + Succinyl-CoA  (cytosol)
   Genes: sucD [WP_093098465_1] and sucC [WP_093100322_1]

3. Fumarase, EC 4.2.1.2
   Fumarate + H2O ⇌ L-Malate  (cytosol)
   Genes: fumC [WP_093101471_1]

4. Malate dehydrogenase, EC 1.1.1.37
   L-Malate + Nicotinamide adenine dinucleotide ⇌ H+ + Nicotinamide adenine dinucleotide - reduced + Oxaloacetate  (cytosol)
   Genes: CKW03_RS06000 [WP_093095007_1]

5. Citrate synthase, EC 2.3.3.3
   Acetyl-CoA + H2O + Oxaloacetate → Citrate + Coenzyme A + H+  (cytosol)
   Genes: CKW03_RS15880 [WP_093100208_1]

6. Aconitase, EC 4.2.1.3
   Citrate ⇌ Isocitrate  (cytosol)
   Genes: CKW03_RS12770 [WP_093097487_1]

7. Isocitrate dehydrogenase (NADP), EC 1.1.1.42
   Isocitrate + Nicotinamide adenine dinucleotide phosphate ⇌ 2-Oxoglutarate + CO2 + Nicotinamide adenine dinucleotide phosphate - reduced  (cytosol)
   Genes: CKW03_RS09720 [WP_093096211_1] or icd [WP_093096776_1]

8. 2-Oxogluterate dehydrogenase, EC 2.3.1.61
   2-Oxoglutarate + Coenzyme A + Nicotinamide adenine dinucleotide → CO2 + Nicotinamide adenine dinucleotide - reduced + Succinyl-CoA  (cytosol)
   Genes: CKW03_RS14435 [WP_093098153_1] and odhB [WP_093098154_1] and lpdA [WP_093100825_1]

9. 2 oxoglutarate decarboxylase, EC 4.1.1.71
   2-Oxoglutarate + H+ → CO2 + Succinic semialdehyde  (cytosol)
   Genes: CKW03_RS14435 [WP_093098153_1]

10. Malate dehydrogenase (ubiquinone 8 as acceptor)
   L-Malate + Ubiquinone-8 → Oxaloacetate + Ubiquinol-8  (cytosol)
   Genes: CKW03_RS09020 [WP_093095975_1]

11. Malate dehydrogenase (menaquinone 8 as acceptor)
   L-Malate + Menaquinone 8 → Menaquinol 8 + Oxaloacetate  (cytosol)
   Genes: CKW03_RS09020 [WP_093095975_1]

Subsystem: Citric Acid Cycle